Path2Models BMID000000141273: Propanoate metabolism
Organism: Brucella microti (strain CCM 4915)
22 reactions and 27 genes.
The model assigns no subsystems; reactions are grouped by the KEGG pathway of their KEGG reaction, so a group may be only a fragment of its pathway. Arrows are two-way because the pipeline did not curate directions.

1. Acetyl-CoA:acetyl-CoA C-acetyltransferase, EC 2.3.1.16, 2.3.1.9
   CoA + acetoacetyl-CoA(4-) <-> 2 acetyl-CoA(4-)  (intracellular)
   Genes: BMI_I1790 or BMI_II445 or BMI_II788
   KEGG R00238

2. 3-Oxopropanoate:NAD+ oxidoreductase (decarboxylating, CoA-acetylating), EC 1.2.1.-, 1.2.1.18, 1.2.1.27
   CoA + 3-oxopropanoate + NAD(+) <-> NADH(2-) + CO(2) + acetyl-CoA(4-)  (intracellular)
   Genes: BMI_I1848 or MetaCyc_GJUE_1844_MONOMER
   KEGG R00705

3. 3-Oxopropanoate:NADP+ oxidoreductase (decarboxylating, CoA-acetylating), EC 1.2.1.-, 1.2.1.18
   CO(2) + acetyl-CoA(4-) + NADPH <-> CoA + 3-oxopropanoate + NADP(+)  (intracellular)
   Genes: BMI_I1848
   KEGG R00706

4. L-Alanine:3-oxopropanoate aminotransferase, EC 2.6.1.18
   3-oxopropanoate + L-alanine zwitterion <-> beta-alanine zwitterion + pyruvate  (intracellular)
   Genes: BMI_II920 or MetaCyc_GJUE_3122_MONOMER
   KEGG R00907

5. beta-alanine:2-oxoglutarate aminotransferase, EC 2.6.1.19, 2.6.1.55
   3-oxopropanoate + L-glutamate <-> beta-alanine zwitterion + 2-oxoglutarate  (intracellular)
   Genes: BMI_II920
   KEGG R00908

6. 3-oxopropanoate:NADP+ oxidoreductase (CoA-malonylating), EC 1.2.1.-, 1.2.1.18, 1.2.1.75
   H(+) + malonyl-CoA(5-) + NADPH <-> CoA + 3-oxopropanoate + NADP(+)  (intracellular)
   Genes: BMI_I1848
   KEGG R00740

7. 3-hydroxypropanoate:NAD+ oxidoreductase, EC 1.1.1.59
   H(+) + NADH(2-) + 3-oxopropanoate <-> NAD(+) + 3-hydroxypropanoate  (intracellular)
   Genes: MetaCyc_GJUE_3154_MONOMER
   KEGG R01608

8. R03158, EC 3.1.2.4
   H(+) + CoA + 3-hydroxypropanoate <-> 3-hydroxypropanoyl-CoA(4-) + H2O  (intracellular)
   Genes: MetaCyc_GJUE_754_MONOMER
   KEGG R03158

9. 3-Hydroxypropionyl-CoA hydro-lyase, EC 4.2.1.116, 4.2.1.17
   H2O + acryloyl-CoA(4-) <-> 3-hydroxypropanoyl-CoA(4-)  (intracellular)
   Genes: BMI_I2205 or BMI_II787 or MetaCyc_GJUE_2201_MONOMER
   KEGG R03045

10. (S)-Methylmalonate semialdehyde:NAD+ oxidoreductase (CoA-propanoylating), EC 1.2.1.27
   CoA + NAD(+) + (S)-methylmalonate semialdehyde <-> NADH(2-) + CO(2) + propionyl-CoA(4-)  (intracellular)
   Genes: BMI_I1848
   KEGG R00935

11. 3-Oxopropanoate:NAD+ oxidoreductase (decarboxylating, CoA-acetylating), EC 1.2.1.18
   H(+) + NADH(2-) + (R)-methylmalonyl-CoA(5-) <-> CoA + NAD(+) + (S)-methylmalonate semialdehyde  (intracellular)
   Genes: BMI_I1848
   KEGG R03381

12. Propane-1,3-diol:NAD+ 1-oxidoreductase, EC 1.1.1.1, 1.1.1.202
   H(+) + NADH(2-) + propanal <-> propan-1-ol + NAD(+)  (intracellular)
   KEGG R02377

13. Propanoyl-CoA:carbon-dioxide ligase (ADP-forming), EC 6.4.1.3
   H(+) + (S)-methylmalonyl-CoA(5-) + ADP + phosphate <-> ATP + bicarbonate + propionyl-CoA(4-)  (intracellular)
   Genes: BMI_I1200
   KEGG R01859

14. Acetyl-CoA:carbon-dioxide ligase (ADP-forming), EC 6.4.1.2
   H(+) + malonyl-CoA(5-) + ADP + phosphate <-> acetyl-CoA(4-) + ATP + bicarbonate  (intracellular)
   Genes: BMI_I2053 or BMI_I2129 or BMI_I905 or BMI_I906
   KEGG R00742

15. Propionyladenylate:CoA propionyltransferase, EC 6.2.1.1, 6.2.1.17
   H(+) + AMP + propionyl-CoA(4-) <-> CoA + propanoyl-AMP(1-)  (intracellular)
   Genes: BMI_I1750 or BMI_I1827 or BMI_II447
   KEGG R00926

16. ATP:propanoate adenylyltransferase, EC 2.8.3.1, 6.2.1.1, 6.2.1.17
   H(+) + ATP + propionate <-> diphosphate(3-) + propanoyl-AMP(1-)  (intracellular)
   Genes: BMI_I1750 or BMI_I1827 or BMI_II447
   KEGG R01354

17. glycerone-phosphate phosphate-lyase (methylglyoxal-forming), EC 4.2.3.3
   methylglyoxal + phosphate <-> glycerone phosphate  (intracellular)
   Genes: BMI_II1042 or MetaCyc_GJUE_3244_MONOMER
   KEGG R01016

18. ATP:propanoate phosphotransferase, EC 2.7.2.1, 2.7.2.15
   ATP + propionate <-> propanoyl phosphate + ADP  (intracellular)
   Genes: BMI_II383
   KEGG R01353

19. Succinate:CoA ligase (ADP-forming), EC 6.2.1.4, 6.2.1.5
   ADP + phosphate + succinyl-CoA(5-) <-> CoA + succinate(2-) + ATP  (intracellular)
   Genes: BMI_I1947 or BMI_I1948
   KEGG R00405

20. Succinate:CoA ligase (GDP-forming), EC 6.2.1.4
   H(+) + CoA + succinate(2-) + GTP <-> GDP(2-) + phosphate + succinyl-CoA(5-)  (intracellular)
   Genes: BMI_I1947 or BMI_I1948
   KEGG R00432

21. (R)-Methylmalonyl-CoA CoA-carbonylmutase, EC 5.4.99.2
   succinyl-CoA(5-) <-> (R)-methylmalonyl-CoA(5-)  (intracellular)
   Genes: BMI_I1201
   KEGG R00833

22. Methylmalonyl-CoA epimerase, EC 5.1.99.1
   (R)-methylmalonyl-CoA(5-) <-> (S)-methylmalonyl-CoA(5-)  (intracellular)
   Genes: BMI_I819
   KEGG R02765

Genes: BMI_I1947, BMI_I1948, BMI_I1790, BMI_II445, BMI_II788, BMI_I1201, BMI_I819, BMI_I1200, BMI_I1848, BMI_I2205, BMI_II787, MetaCyc_GJUE_2201_MONOMER, MetaCyc_GJUE_1844_MONOMER, BMI_II920, MetaCyc_GJUE_3122_MONOMER, BMI_II1042, MetaCyc_GJUE_3244_MONOMER, BMI_I2053, BMI_I2129, BMI_I905, BMI_I906, BMI_I1750, BMI_I1827, BMI_II447, BMI_II383, MetaCyc_GJUE_3154_MONOMER, MetaCyc_GJUE_754_MONOMER